MapMan bin: Photosynthesis > photophosphorylation > cytochrome b6/f complex > assembly > CCS cytochrome f/c6 maturation system (system II) > assembly factor (Ccs1/CcsB)
Species: Brachypodium distachyon
Database: MapMan bin assignment (PLAZA 5.0)
Identifier: 1.1.2.9.2.2
Parent bin: Photosynthesis > photophosphorylation > cytochrome b6/f complex > assembly > CCS cytochrome f/c6 maturation system (system II)

Genes assigned to this bin (1):
- LOC100824637 (cytochrome c biogenesis protein CCS1, chloroplastic)
